L-arabinan degradation in Mucilaginibacter psychrotolerans

Class: Glycan metabolism. Proteins placed by automatic annotation (unreviewed entries).

Other members. Genes: E2R66_08740 (A0A4Y8SI53)
